Organism: Plasticicumulans acidivorans. Proteins placed by automatic annotation (unreviewed entries).

Sub-pathway: betaine from betaine aldehyde
Step 1 of 1: betaine-aldehyde dehydrogenase (EC 1.2.1.8); choline dehydrogenase (EC 1.1.99.1). Genes: betA (C7443_10470, A0A317MVA5)
  betaine aldehyde + NAD(+) + H2O = glycine betaine + NADH + 2 H(+) [RHEA:15305]
  choline + A = betaine aldehyde + AH2 [RHEA:17433]
Step 1 of 1: betaine-aldehyde dehydrogenase (EC 1.2.1.8). Genes: betB (C7443_10469, A0A317MWC4)
  betaine aldehyde + NAD(+) + H2O = glycine betaine + NADH + 2 H(+) [RHEA:15305]
  betaine aldehyde + NADP(+) + H2O = glycine betaine + NADPH + 2 H(+) [RHEA:30067]

Not placed at a step:
Other members. Genes: betI (C7443_10468, A0A317MW19)

Pathway: betaine biosynthesis via choline pathway (amine and polyamine biosynthesis) in Plasticicumulans acidivorans.
